Organism: Quercus suber

Inferred computationally, by protein orthology, from the curated rice pathway; names of forms and residue numbers follow that pathway's proteins.

Steps (the source gives no order):

Step 1. 5-oxoprolinase (ATP-hydrolysing)
OPRO + H2O + ATP -> L-Glu + Pi + ADP
Compartment: cytosol
Catalysed by: gene-CFP56_07113, 5-oxoprolinase (ATP-hydrolyzing) activity (EC 3.5.2.9)
Where:
  OPRO = 5-oxo-L-prolinate
  L-Glu = L-glutamate(1-)

Step 2. glutathione synthetase
gGluCys + ATP + Gly -> GSH + Pi + ADP
Compartment: cytosol
Catalysed by: gene-CFP56_35287, glutathione synthase activity (EC 6.3.2.3)
Where:
  gGluCys = L-gamma-glutamyl-L-cysteinate(1-)
  Gly = glycine zwitterion
  GSH = glutathionate(1-)

Members (2): gene-CFP56_07113, gene-CFP56_35287

These steps make up the pathway: Gamma-glutamyl cycle
Plant Reactome R-QSU-1119342

Part of: Cofactor biosyntheses